Nitrogen metabolism - Cytobacillus spongiae
KEGG pathway cspg00910
Organism: Cytobacillus spongiae (Prokaryotes > Bacteria > Bacilli > Cytobacillus)
The steps and any description are KEGG's general ones. This genome's genes are matched to them by orthology.
Class: Metabolism > Energy metabolism

The biological process of the nitrogen cycle is a complex interplay among many microorganisms catalyzing different reactions, where nitrogen is found in various oxidation states ranging from +5 in nitrate to -3 in ammonia. The core nitrogen cycle involves four reduction pathways and two oxidation pathways. Nitrogen fixation is the process of reducing atmospheric molecular nitrogen to ammonia, a biologically useful reduced form incorporated into amino acids and other vital compounds. The ability of fixing atmospheric nitrogen by the nitrogenase enzyme complex is present in restricted prokaryotes (diazotrophs). The other reduction pathways are assimilatory nitrate reduction and dissimilatory nitrate reduction both for conversion to ammonia, and denitrification. Denitrification is a respiration in which nitrate or nitrite is reduced as a terminal electron acceptor under low oxygen or anoxic conditions, producing gaseous nitrogen compounds (N2, NO and N2O) to the atmosphere. The two oxidation pathways are nitrification and anaerobic ammonium oxidation (anammox). Nitrification is the oxidation of ammonia (NH3) with oxygen into nitrite followed by the oxidation of nitrite into nitrate. The first step is performed by ammonia-oxidizing microorganisms (e.g., Nitrosomonas and Nitrosococcus) and the second step by nitrite-oxidizing microorganisms (e.g., Nitrobacter). Anammox is a biochemical process of oxidizing ammonium (NH4+) into dinitrogen gas (N2) using nitrite as an electron acceptor. It occurs in the anammoxosome, a membrane bound compartment inside the cytoplasm, of anammox bacteria (e.g., Planctomycetes).

## Dissimilatory nitrate reduction, nitrate => ammonia (module M00530, complete in this genome)
Step 1: Nitrate => Nitrite. Nitrite + Acceptor + H2O <=> Nitrate + Reduced acceptor (R00798, EC 1.7.99.-). Catalysed by assimilatory nitrate reductase catalytic subunit: LS684_09805; nitrate reductase (cytochrome): napA (LS684_11270); nitrate reductase (cytochrome), electron transfer subunit: LS684_11265. Alternatively: 2 Ferrocytochrome + Nitrate <=> 2 Ferricytochrome + Nitrite + H2O (R03071, EC 1.9.6.1). Catalysed by nitrate reductase (cytochrome): napA.
Step 2: Nitrite => Ammonia. Ammonia + 2 H2O + 6 Ferricytochrome c <=> Nitrite + 6 Ferrocytochrome c + 6 H+ (R05712, EC 1.7.2.2). Catalysed by nitrite reductase (cytochrome c-552): LS684_16640; cytochrome c nitrite reductase small subunit: LS684_16645.

## Further reactions
* Nitrous oxide => Nitrogen. Nitrogen + 2 Ferricytochrome c + H2O <=> Nitrous oxide + 2 Ferrocytochrome c + 2 H+ (R02804, EC 1.7.2.4). Catalysed by nitrous-oxide reductase: nosZ (LS684_03480).
* Nitrite => Ammonia. Ammonia + 2 H2O + 6 Oxidized ferredoxin <=> Nitrite + 6 Reduced ferredoxin + 6 H+ (R00790, EC 1.7.7.1). Catalysed by ferredoxin-nitrite reductase: LS684_22715.
* Ammonia => L-Glutamine. ATP + L-Glutamate + Ammonia <=> ADP + Orthophosphate + L-Glutamine (R00253, EC 6.3.1.2). Catalysed by glutamine synthetase: glnA (LS684_08780), glnA (LS684_20910).
* L-Glutamate <=> Ammonia. L-Glutamate + NAD+ + H2O <=> 2-Oxoglutarate + Ammonia + NADH + H+ (R00243, EC 1.4.1.2). Catalysed by glutamate dehydrogenase: LS684_13445, LS684_17190.
* L-Glutamate <=> Ammonia. L-Glutamate + NADP+ + H2O <=> 2-Oxoglutarate + Ammonia + NADPH + H+ (R00248, EC 1.4.1.13). Catalysed by glutamate synthase (NADPH) large chain: LS684_04010.
* L-Glutamine => L-Glutamate. 2 L-Glutamate + NADP+ <=> L-Glutamine + 2-Oxoglutarate + NADPH + H+ (R00114, EC 1.4.1.13). Catalysed by glutamate synthase (NADPH) large chain: LS684_04010.
* CO2 => HCO3-. HCO3- + H+ <=> CO2 + H2O (R10092, EC 4.2.1.1). Catalysed by carbonic anhydrase: LS684_16835; carbonic anhydrase: LS684_16735.
* Hydroxylamine => Ammonia. Ammonia + NAD+ + H2O <=> Hydroxylamine + NADH + H+ (R00143, EC 1.7.99.1). Catalysed by hydroxylamine reductase: hcp (LS684_13070).
* 2-Nitropropane => Nitrite. Ethylnitronate + Oxygen + Reduced FMN <=> Acetaldehyde + Nitrite + FMN + H2O (R00025, EC 1.13.12.16). Catalysed by nitronate monooxygenase: LS684_20095.

## Other genes on the map
* LS684_05950: MFS transporter [K02575]
* LS684_09835: NarK family nitrate/nitrite MFS transporter [K02575]

## Compounds on the reference map, across all species
Oxygen; CO2; Ammonia; L-Glutamate; Formate; L-Glutamine; Nitrite; Carbamoyl phosphate; Hydroxylamine; Nitrate; HCO3-; Formamide; Nitric oxide; Nitrogen; Nitrile; Nitrous oxide; Cyanate; Carbamate; Hydrazine; Nitroalkane

## Modules complete in this genome
* Assimilatory nitrate reduction, nitrate => ammonia (M00531)
* Dissimilatory nitrate reduction, nitrate => ammonia (M00530)

## Related pathways
* Arginine biosynthesis; Alanine, aspartate and glutamate metabolism; Cyanoamino acid metabolism; Glyoxylate and dicarboxylate metabolism; Methane metabolism; Other carbon fixation pathways
